A KEGG organism pathway
Organism: Enterococcus lactis (Prokaryotes > Bacteria > Bacilli > Enterococcus)
The steps and any description are KEGG's general ones. This genome's genes are matched to them by orthology.

[Reactions]
- 1-Acyl-sn-glycerol 3-phosphate => Phosphatidate. Phosphatidate + CoA <=> 1-Acyl-sn-glycerol 3-phosphate + Acyl-CoA (R02241, EC 2.3.1.51). Catalysed by 1-acyl-sn-glycerol-3-phosphate acyltransferase: I4Q40_11575.
- Glycerol => sn-Glycerol 3-phosphate. ATP + Glycerol <=> ADP + sn-Glycerol 3-phosphate (R00847, EC 2.7.1.30). Catalysed by glycerol kinase: glpK (I4Q40_01975).
- Acyl phosphate + sn-Glycerol 3-phosphate => 1-Acyl-sn-glycerol 3-phosphate. Acyl phosphate + sn-Glycerol 3-phosphate <=> 1-Acyl-sn-glycerol 3-phosphate + Orthophosphate (R12241, EC 2.3.1.275). Catalysed by acyl phosphate:glycerol-3-phosphate acyltransferase: plsY (I4Q40_08125).
- 1,2-Diacyl-sn-glycerol => Phosphatidate. ATP + 1,2-Diacyl-sn-glycerol <=> ADP + Phosphatidate (R02240, EC 2.7.1.107). Catalysed by diacylglycerol kinase (ATP): I4Q40_05595.
- Diglucosyldiacylglycerol => Glycerophosphoglycoglycerolipid. Phosphatidylglycerol + Diglucosyldiacylglycerol <=> 1,2-Diacyl-sn-glycerol + Glycerophosphoglycoglycerolipid (R05081, EC 2.7.8.20). Catalysed by lipoteichoic acid synthase: I4Q40_03195, I4Q40_04850.
- Digalactosyl-diacylglycerol => 1,2-Diacyl-3-beta-D-galactosyl-sn-glycerol. Digalactosyl-diacylglycerol + H2O <=> 1,2-Diacyl-3-beta-D-galactosyl-sn-glycerol + D-Galactose (R04470, EC 3.2.1.22). Catalysed by alpha-galactosidase: I4Q40_05640.
- 1,2-Diacyl-sn-glycerol => 1,2-Diacyl-3-alpha-D-glucosyl-sn-glycerol. UDP-glucose + 1,2-Diacyl-sn-glycerol <=> UDP + 1,2-Diacyl-3-alpha-D-glucosyl-sn-glycerol (R10850, EC 2.4.1.337). Catalysed by 1,2-diacylglycerol 3-alpha-glucosyltransferase: I4Q40_09030.
- 1,2-Diacyl-3-alpha-D-glucosyl-sn-glycerol => alpha-Kojibiosyldiacylglycerol. UDP-glucose + 1,2-Diacyl-3-alpha-D-glucosyl-sn-glycerol <=> UDP + alpha-Kojibiosyldiacylglycerol (R05164, EC 2.4.1.208). Catalysed by 1,2-diacylglycerol-3-alpha-glucose alpha-1,2-glucosyltransferase: I4Q40_09035.
- alpha-Kojibiosyldiacylglycerol => Glycerophosphoglycoglycerolipid. Phosphatidylglycerol + alpha-Kojibiosyldiacylglycerol <=> 1,2-Diacyl-sn-glycerol + Glycerophosphoglycoglycerolipid (R10849, EC 2.7.8.20). Catalysed by lipoteichoic acid synthase: I4Q40_03195, I4Q40_04850.
- Glycerone => Glycerone phosphate. Phosphoenolpyruvate + Glycerone <=> Pyruvate + Glycerone phosphate (R01012, EC 2.7.1.121). Catalysed by phosphoenolpyruvate---glycerone phosphotransferase subunit DhaK: dhaK (I4Q40_02050); phosphoenolpyruvate---glycerone phosphotransferase subunit DhaL: dhaL (I4Q40_02055); phosphoenolpyruvate---glycerone phosphotransferase subunit DhaM: dhaM (I4Q40_02045).
- D-Glycerate => 2-Phospho-D-glycerate. D-Glycerate + ATP <=> 2-Phospho-D-glycerate + ADP (R08572, EC 2.7.1.165). Catalysed by glycerate 2-kinase: I4Q40_03265.
- Acyl-[acyl-carrier protein] => Acyl phosphate. Acyl-[acyl-carrier protein] + Orthophosphate <=> Acyl phosphate + Acyl-carrier protein (R12240, EC 2.3.1.274). Catalysed by phosphate acyltransferase: plsX (I4Q40_00515).

This pathway is Glycerolipid metabolism - Enterococcus lactis.
KEGG pathway elac00561
Class: Metabolism > Lipid metabolism
